EMBL GEMs Streptomyces atratus OK008: Pyruvate metabolism
Organism: Streptomyces atratus OK008
12 reactions and 12 genes.
The model file names no subsystems; reactions are grouped by the subsystem or pathway that their identifiers have in BiGG, VMH, KEGG or MetaCyc, so a group may be only a fragment of its pathway.

- Acetate + ATP <=> Acetyl phosphate + ADP in the cytosol. Acetate kinase (EC 2.7.2.15), encoded by WP_051956300.1.
- Acetyl-CoA + Phosphate <=> Acetyl phosphate + CoA in the cytosol. Phosphotransacetylase (EC 2.3.1.8), encoded by WP_037689382.1.
- Acetate + ATP + CoA => Acetyl-CoA + AMP + Diphosphate in the cytosol. Acetyl-CoA synthetase (EC 6.2.1.1), encoded by WP_037696642.1 or WP_051956381.1 or WP_078840241.1.
- Acetol + H+ + NADPH => (S)-Propane-1,2-diol + NADP+ in the cytosol. Aldose reductase (acetol), no gene assigned.
- L-Lactate <=> D-Lactate in the cytosol. Lactate racemase (EC 5.1.2.1), no gene assigned.
- D-Lactate + NAD+ <=> H+ + NADH + Pyruvate in the cytosol. D-lactate dehydrogenase (EC 1.1.1.28), no gene assigned.
- CoA + H+ + Pyruvate + Flavodoxin (oxidized) - obsolete => Acetyl-CoA + CO2 + Flavodoxin (reduced) - obsolete in the cytosol. Pyruvate flavodoxin oxidoreductase (EC 1.2.7.-, 1.2.7.1), encoded by WP_037694563.1 and WP_037700522.1.
- H+ + Pyruvate => Acetaldehyde + CO2 in the cytosol. Pyruvate decarboxylase (EC 4.1.1.1), encoded by WP_037700332.1.
- Acetaldehyde + H+ + NADH => Ethanol + NAD+ in the cytosol. Alcohol dehydrogenase  reverse rxn  acetaldehyde   ethanol (EC 1.1.1.71), encoded by WP_037691231.1.
- Ethanol + NAD+ <=> Acetaldehyde + H+ + NADH in the cytosol. Alcohol dehydrogenase (ethanol) (EC 1.1.1.71), encoded by WP_037691231.1 or WP_037693362.1 or WP_037696886.1 or WP_037700332.1.
- Reduced glutathione + D-Lactaldehyde + NAD+ <=> H+ + (R)-S-Lactoylglutathione + NADH in the cytosol. D-Lactaldehyde NAD+ oxidoreductase (glutathione-formylating), encoded by WP_037700332.1.
- H+ + Oxaloacetate => CO2 + Pyruvate in the cytosol. Oxaloacetate decarboxylase (EC 4.1.1.3), encoded by WP_037694500.1.

Genes: WP_051956300.1, WP_037696642.1, WP_051956381.1, WP_078840241.1, WP_037691231.1, WP_037693362.1, WP_037696886.1, WP_037700332.1, WP_037694500.1, WP_037694563.1, WP_037700522.1, WP_037689382.1